A KEGG organism pathway
Organism: Flagellimonas ulvae (Prokaryotes > Bacteria > Bacteroidota > Flagellimonas)
The steps and any description are KEGG's general ones. This genome's genes are matched to them by orthology.
Only part of this genome's gene assignments is listed here.

Genes:
ffs (ACOKFD_04335): signal recognition particle 4.5S RNA [K01983]
secG (ACOKFD_09455): preprotein translocase subunit SecG [K03075]
secY (ACOKFD_08345): preprotein translocase subunit SecY [K03076]
ftsY (ACOKFD_19080): fused signal recognition particle receptor [K03110]
yajC (ACOKFD_06550): preprotein translocase subunit YajC [K03210]

The pathway described above: Protein export - Flagellimonas ulvae
KEGG pathway fue03060
Class: Genetic Information Processing > Folding, sorting and degradation

The protein export is the active transport of proteins from the cytoplasm to the exterior of the cell, or to the periplasmic compartment in Gram-negative bacteria. The sec dependent pathway is the general protein export system that transports newly synthesized proteins into or across the cell membrane. The translocation channel is formed from a conserved trimeric membrane protein complex, called the Sec61/SecY complex. The twin-arginine translocation (Tat) pathway is another protein transport system that transports folded proteins in bacteria, archaea, and chloroplasts. Many Tat systems comprise three functionally different membrane proteins, TatA, TatB, and TatC, but TatA and TatE seem to have overlapping functions, with TatA having by far the more important role.
